EMBL GEMs Streptomyces megasporus NRRL B 16372: Redox Metabolism
Organism: Streptomyces megasporus NRRL B 16372
4 reactions and 5 genes.
The model file names no subsystems; reactions are grouped by the subsystem or pathway that their identifiers have in BiGG, VMH, KEGG or MetaCyc, so a group may be only a fragment of its pathway.

1. Aldehyde dehydrogenase  formaldehyde  NAD, EC 1.2.1.46
   Formaldehyde + H2O + Nicotinamide adenine dinucleotide => Formate + 2 H+ + Nicotinamide adenine dinucleotide - reduced  (cytosol)
   Genes: WP_031506361.1 or WP_031507142.1 or WP_031510459.1

2. BMNMSHS
   Mycothiol (reduced) + Bimane => 2 H+ + Bimane conjugated mycothiol (mtb)  (cytosol)

3. Cys-1D-myo-inositol 2-deoxy-D-glucopyranoside synthase
   ATP + L-Cysteine + 1D-myo-inositol 2-deoxy-D-glucopyranoside => AMP + 2 H+ + Diphosphate + Cys-1D-myo-inositol 2-deoxy-D-glucopyranoside  (cytosol)
   Genes: WP_031507575.1

4. Formyl coa hydrolase, EC 3.1.2.10
   Formyl-CoA + H2O => Coenzyme A + Formate + H+  (cytosol)
   Genes: WP_031510095.1

Genes: WP_031506361.1, WP_031507142.1, WP_031510459.1, WP_031507575.1, WP_031510095.1